Organism: Tabrizicola oligotrophica. Proteins placed by automatic annotation (unreviewed entries).

Sub-pathway: L-valine from pyruvate
Step 1 of 4: acetolactate synthase (EC 2.2.1.6). Genes: ilvN (G4Z14_00525, A0A6M0QMU6), G4Z14_00530 (A0A6M0QNV5)
  2 pyruvate + H(+) = (2S)-2-acetolactate + CO2 [RHEA:25249]
Step 2 of 4: ketol-acid reductoisomerase (NADP(+)) (EC 1.1.1.86); ketol-acid reductoisomerase [NAD(P)(+)] (EC 1.1.1.383). Genes: ilvC (G4Z14_10270, A0A6M0QTA5)
  (2R)-2,3-dihydroxy-3-methylbutanoate + NADP(+) = (2S)-2-acetolactate + NADPH + H(+) [RHEA:22068]
  (2R,3R)-2,3-dihydroxy-3-methylpentanoate + NADP(+) = (S)-2-ethyl-2-hydroxy-3-oxobutanoate + NADPH + H(+) [RHEA:13493]
Step 3 of 4: dihydroxy-acid dehydratase (EC 4.2.1.9). Genes: ilvD (G4Z14_07765, A0A6M0QRT6)
  (2R,3R)-2,3-dihydroxy-3-methylpentanoate = (S)-3-methyl-2-oxopentanoate + H2O [RHEA:27694]
  (2R)-2,3-dihydroxy-3-methylbutanoate = 3-methyl-2-oxobutanoate + H2O [RHEA:24809]
Step 4 of 4: branched-chain-amino-acid transaminase (EC 2.6.1.42). Genes: ilvE (G4Z14_04735, A0A6M0QQJ5)
  L-isoleucine + 2-oxoglutarate = (S)-3-methyl-2-oxopentanoate + L-glutamate [RHEA:24801]
  L-valine + 2-oxoglutarate = 3-methyl-2-oxobutanoate + L-glutamate [RHEA:24813]
  L-leucine + 2-oxoglutarate = 4-methyl-2-oxopentanoate + L-glutamate [RHEA:18321]

Pathway: L-valine biosynthesis (amino-acid biosynthesis) in Tabrizicola oligotrophica.
